SLC16A6
Organism: Homo sapiens
Evidence: text mining, prediction, high-throughput screens or automatic expansion of pathway diagrams; not curated as such by hand
Identifier: O15403
Protein name: Monocarboxylate transporter 7

Text-mined or predicted regulation:
- E2F4 (Transcription factor E2F4) regulates transcription of SLC16A6 [HTRIdb, PAZAR, DoRothEA confidence D; PMID 17531812]
- Transcription factors without a cited paper, each regulates transcription of SLC16A6: BACH2 [HOCOMOCO, JASPAR, ReMap, DoRothEA confidence C]; E2F1, FOXA1, MYC [ENCODE-proximal]; ETS1, FOS, MITF, RUNX1, SPI1, STAT1, TFAP2C [PAZAR, DoRothEA confidence D]